Styrene degradation - Candidatus Levibacter sp. Uisw_134_01
KEGG pathway levi00643
Organism: Candidatus Levibacter sp. Uisw_134_01 (Prokaryotes > Bacteria > Alphaproteobacteria > Levibacter)
Derived from the reference map by orthology, which does not show that the pathway is active here.
Only part of this genome's gene assignments is listed here.
Class: Metabolism > Xenobiotics biodegradation and metabolism

Reactions:
* Acrylonitrile => Acrylamide. Acrylamide <=> Acrylonitrile + H2O (R05379, EC 4.2.1.84). Catalysed by nitrile hydratase subunit alpha: nthA (ABXT66_01660).
* Phenylacetonitrile => 2-Phenylacetamide. Phenylacetonitrile + H2O <=> 2-Phenylacetamide (R07854, EC 4.2.1.84). Catalysed by nitrile hydratase subunit alpha: nthA.
